# Lipid metabolism > glycerolipid biosynthesis > phosphatidylcholine

Organism: Solanum tuberosum
Source: MapMan bin assignment (PLAZA 5.0)

Lipid metabolism > glycerolipid biosynthesis > phosphatidylcholine > phospho-base N-methyltransferase (3):
- LOC102597155 (phosphoethanolamine N-methyltransferase-like)
- LOC102587578 (phosphoethanolamine N-methyltransferase-like)
- LOC102596533 (phosphomethylethanolamine N-methyltransferase-like)

Lipid metabolism > glycerolipid biosynthesis > phosphatidylcholine > phosphotidyl-base N-methyltransferase (1):
- PGSC0003DMG400028490

Lipid metabolism > glycerolipid biosynthesis > phosphatidylcholine > CTP:phosphorylcholine cytidylyltransferase (1):
LOC102605049

Lipid metabolism > glycerolipid biosynthesis > phosphatidylcholine > aminoalcohol phosphotransferase (2):
PGSC0003DMG400042537 PGSC0003DMG400007515

Lipid metabolism > glycerolipid biosynthesis > phosphatidylcholine > choline homeostasis (6):
LOC102585181, LOC102582451, PGSC0003DMG400001015, LOC102605097, LOC102584868, PGSC0003DMG400042168

Lipid metabolism > glycerolipid biosynthesis > phosphatidylcholine > acyl-CoA:lysophosphatidylcholine acyltransferase (3):
- LOC102586748 (lysophospholipid acyltransferase 1-like)
- LOC102606352 (lysophospholipid acyltransferase 1-like)
- PGSC0003DMG400004256

Lipid metabolism > glycerolipid biosynthesis > phosphatidylcholine > phosphatidylcholine:diacylglycerol cholinephosphotransferase (PDCT) (2):
- LOC102585517 (phosphatidylcholine:diacylglycerol cholinephosphotransferase 1-like)
- LOC102602130 (phosphatidylcholine:diacylglycerol cholinephosphotransferase 1-like)

Identifier: 5.2.5
Parent bin: Lipid metabolism > glycerolipid biosynthesis
Child terms with annotated genes: Lipid metabolism > glycerolipid biosynthesis > phosphatidylcholine > phospho-base N-methyltransferase (3); Lipid metabolism > glycerolipid biosynthesis > phosphatidylcholine > phosphotidyl-base N-methyltransferase (1); Lipid metabolism > glycerolipid biosynthesis > phosphatidylcholine > CTP:phosphorylcholine cytidylyltransferase (1); Lipid metabolism > glycerolipid biosynthesis > phosphatidylcholine > aminoalcohol phosphotransferase (2); Lipid metabolism > glycerolipid biosynthesis > phosphatidylcholine > choline homeostasis (6); Lipid metabolism > glycerolipid biosynthesis > phosphatidylcholine > acyl-CoA:lysophosphatidylcholine acyltransferase (3); Lipid metabolism > glycerolipid biosynthesis > phosphatidylcholine > phosphatidylcholine:diacylglycerol cholinephosphotransferase (PDCT) (2)
